Pathway: Terpenoid backbone biosynthesis - Paracoccus tegillarcae
KEGG pathway paro00900
Organism: Paracoccus tegillarcae (Prokaryotes > Bacteria > Alphaproteobacteria > Paracoccus)
Projected from a reference pathway through KEGG orthologs, so not all of it need apply to this organism.
Class: Metabolism > Metabolism of terpenoids and polyketides

Terpenoids, also known as isoprenoids, are a large class of natural products consisting of isoprene (C5) units. There are two biosynthetic pathways, the mevalonate pathway and the non-mevalonate pathway or the MEP/DOXP pathway, for the terpenoid building blocks: isopentenyl diphosphate (IPP) and dimethylallyl diphosphate (DMAPP). The action of prenyltransferases then generates higher-order building blocks: geranyl diphosphate (GPP), farsenyl diphosphate (FPP), and geranylgeranyl diphosphate (GGPP), which are the precursors of monoterpenoids (C10), sesquiterpenoids (C15), and diterpenoids (C20), respectively. Condensation of these building blocks gives rise to the precursors of sterols (C30) and carotenoids (C40). The MEP/DOXP pathway is absent in higher animals and fungi, but in green plants the MEP/DOXP and mevalonate pathways co-exist in separate cellular compartments. The MEP/DOXP pathway, operating in the plastids, is responsible for the formation of essential oil monoterpenes and linalyl acetate, some sesquiterpenes, diterpenes, and carotenoids and phytol. The mevalonate pathway, operating in the cytosol, gives rise to triterpenes, sterols, and most sesquiterpenes.

C5 isoprenoid biosynthesis, non-mevalonate pathway (module M00096, partly present):
Step 1: D-Glyceraldehyde 3-phosphate + Pyruvate <=> 1-Deoxy-D-xylulose 5-phosphate. Pyruvate + D-Glyceraldehyde 3-phosphate <=> 1-Deoxy-D-xylulose 5-phosphate + CO2 (R05636, EC 2.2.1.7). Catalysed by 1-deoxy-D-xylulose-5-phosphate synthase: dxs (CUV01_10455).
Step 2: 1-Deoxy-D-xylulose 5-phosphate => 2-C-Methyl-D-erythritol 4-phosphate. 2-C-Methyl-D-erythritol 4-phosphate + NADP+ <=> 1-Deoxy-D-xylulose 5-phosphate + NADPH + H+ (R05688, EC 1.1.1.267). Catalysed by 1-deoxy-D-xylulose-5-phosphate reductoisomerase: CUV01_16115.
Step 3: 2-C-Methyl-D-erythritol 4-phosphate => 4-(Cytidine 5'-diphospho)-2-C-methyl-D-erythritol. 2-C-Methyl-D-erythritol 4-phosphate + CTP <=> 4-(Cytidine 5'-diphospho)-2-C-methyl-D-erythritol + Diphosphate (R05633, EC 2.7.7.60). Catalysed by 2-C-methyl-D-erythritol 4-phosphate cytidylyltransferase / 2-C-methyl-D-erythritol 2,4-cyclodiphosphate synthase: CUV01_15120.
Step 4: 4-(Cytidine 5'-diphospho)-2-C-methyl-D-erythritol => 2-Phospho-4-(cytidine 5'-diphospho)-2-C-methyl-D-erythritol. 4-(Cytidine 5'-diphospho)-2-C-methyl-D-erythritol + ATP <=> 2-Phospho-4-(cytidine 5'-diphospho)-2-C-methyl-D-erythritol + ADP (R05634, EC 2.7.1.148). Catalysed by 4-diphosphocytidyl-2-C-methyl-D-erythritol kinase: CUV01_04540.
Step 5: 2-Phospho-4-(cytidine 5'-diphospho)-2-C-methyl-D-erythritol => 2-C-Methyl-D-erythritol 2,4-cyclodiphosphate. 2-Phospho-4-(cytidine 5'-diphospho)-2-C-methyl-D-erythritol <=> 2-C-Methyl-D-erythritol 2,4-cyclodiphosphate + CMP (R05637, EC 4.6.1.12). Catalysed by 2-C-methyl-D-erythritol 4-phosphate cytidylyltransferase / 2-C-methyl-D-erythritol 2,4-cyclodiphosphate synthase: CUV01_15120.
Step 6: 2-C-Methyl-D-erythritol 2,4-cyclodiphosphate => 1-Hydroxy-2-methyl-2-butenyl 4-diphosphate. 2-C-Methyl-D-erythritol 2,4-cyclodiphosphate + 2 Reduced ferredoxin <=> 1-Hydroxy-2-methyl-2-butenyl 4-diphosphate + H2O + 2 Oxidized ferredoxin (R08689, EC 1.17.7.1). Catalysed by (E)-4-hydroxy-3-methylbut-2-enyl-diphosphate synthase: CUV01_14215. Alternatively: 1-Hydroxy-2-methyl-2-butenyl 4-diphosphate + H2O + Oxidized flavodoxin <=> 2-C-Methyl-D-erythritol 2,4-cyclodiphosphate + Reduced flavodoxin (R10859, EC 1.17.7.3). Catalysed by (E)-4-hydroxy-3-methylbut-2-enyl-diphosphate synthase: CUV01_14215.
Step 7: 1-Hydroxy-2-methyl-2-butenyl 4-diphosphate => Isopentenyl diphosphate. 1-Hydroxy-2-methyl-2-butenyl 4-diphosphate + 2 Reduced ferredoxin + 2 H+ <=> Isopentenyl diphosphate + 2 Oxidized ferredoxin + H2O (R05884, EC 1.17.7.4). Catalysed by 4-hydroxy-3-methylbut-2-en-1-yl diphosphate reductase: CUV01_14600.
Step 8: Isopentenyl diphosphate <=> Dimethylallyl diphosphate. Reaction R01123. No gene is listed for this step.

C10-C20 isoprenoid biosynthesis, bacteria (module M00364, partly present):
Step 1: Dimethylallyl diphosphate + Isopentenyl diphosphate => Geranyl diphosphate. Dimethylallyl diphosphate + Isopentenyl diphosphate <=> Diphosphate + Geranyl diphosphate (R01658, EC 2.5.1.1). Catalysed by farnesyl diphosphate synthase: CUV01_10450.
Step 2: Geranyl diphosphate + Isopentenyl diphosphate => trans,trans-Farnesyl diphosphate. Geranyl diphosphate + Isopentenyl diphosphate <=> Diphosphate + trans,trans-Farnesyl diphosphate (R02003, EC 2.5.1.10). Catalysed by farnesyl diphosphate synthase: CUV01_10450.
Step 3: trans,trans-Farnesyl diphosphate + Isopentenyl diphosphate => Geranylgeranyl diphosphate. Reaction R02061. No gene is listed for this step.

Further reactions:
  Acetyl-CoA <=> Acetoacetyl-CoA. 2 Acetyl-CoA <=> CoA + Acetoacetyl-CoA (R00238, EC 2.3.1.9). Catalysed by acetyl-CoA C-acetyltransferase: CUV01_06950, CUV01_07955, CUV01_09400, CUV01_12275, CUV01_18545.
  1-Hydroxy-2-methyl-2-butenyl 4-diphosphate => Dimethylallyl diphosphate. Dimethylallyl diphosphate + 2 Oxidized ferredoxin + H2O <=> 1-Hydroxy-2-methyl-2-butenyl 4-diphosphate + 2 Reduced ferredoxin + 2 H+ (R08210, EC 1.17.7.4). Catalysed by 4-hydroxy-3-methylbut-2-en-1-yl diphosphate reductase: CUV01_14600.
  trans,trans-Farnesyl diphosphate => di-trans,poly-cis-Undecaprenyl diphosphate. trans,trans-Farnesyl diphosphate + 8 Isopentenyl diphosphate <=> di-trans,poly-cis-Undecaprenyl diphosphate + 8 Diphosphate (R06447, EC 2.5.1.31). Catalysed by undecaprenyl diphosphate synthase: uppS (CUV01_16105).
  trans,trans-Farnesyl diphosphate => all-trans-Octaprenyl diphosphate. trans,trans-Farnesyl diphosphate + 5 Isopentenyl diphosphate <=> all-trans-Octaprenyl diphosphate + 5 Diphosphate (R09248, EC 2.5.1.90). Catalysed by octaprenyl-diphosphate synthase: CUV01_09375.
